Phosphatidylinositol signaling system - Carex rostrata (bottle sedge)
KEGG pathway crot04070
Organism: Carex rostrata (bottle sedge) (Eukaryotes > Plants > Monocots > Sedge family)
Genes are placed on KEGG's reference pathway by orthology. The organism may not use every step.
Only part of this genome's gene assignments is listed here.
Class: Environmental Information Processing > Signal transduction

Reactions:
  1D-myo-Inositol 3-phosphate => myo-Inositol. 1D-myo-Inositol 3-phosphate + H2O <=> myo-Inositol + Orthophosphate (R01187, EC 3.1.3.25). Catalysed by myo-inositol-1(or 4)-monophosphatase: IMPL1 (144561658); inositol-phosphate phosphatase / L-galactose 1-phosphate phosphatase: VTC4 (144572510).
  Inositol 1-phosphate => myo-Inositol. Inositol 1-phosphate + H2O <=> myo-Inositol + Orthophosphate (R01185, EC 3.1.3.25). Catalysed by myo-inositol-1(or 4)-monophosphatase: IMPL1; inositol-phosphate phosphatase / L-galactose 1-phosphate phosphatase: VTC4.
  1-Phosphatidyl-D-myo-inositol => 1-Phosphatidyl-1D-myo-inositol 4-phosphate. ATP + 1-Phosphatidyl-D-myo-inositol <=> ADP + 1-Phosphatidyl-1D-myo-inositol 4-phosphate (R03361, EC 2.7.1.67). Catalysed by phosphatidylinositol 4-kinase B: 144552474.
  1D-myo-Inositol 1,4-bisphosphate => myo-Inositol 4-phosphate. 1D-myo-Inositol 1,3,4-trisphosphate + H2O <=> D-myo-Inositol 3,4-bisphosphate + Orthophosphate (R03427, EC 3.1.3.57). Catalysed by 3'(2'), 5'-bisphosphate nucleotidase / inositol polyphosphate 1-phosphatase: 144552591.
  myo-Inositol 4-phosphate => myo-Inositol. myo-Inositol 4-phosphate + H2O <=> myo-Inositol + Orthophosphate (R01186, EC 3.1.3.25). Catalysed by myo-inositol-1(or 4)-monophosphatase: IMPL1; inositol-phosphate phosphatase / L-galactose 1-phosphate phosphatase: VTC4.
  1D-myo-Inositol 1,3,4-trisphosphate => D-myo-Inositol 3,4-bisphosphate. 1D-myo-Inositol 1,4-bisphosphate + H2O <=> myo-Inositol 4-phosphate + Orthophosphate (R03393, EC 3.1.3.57). Catalysed by 3'(2'), 5'-bisphosphate nucleotidase / inositol polyphosphate 1-phosphatase: 144552591.
  1D-myo-Inositol 1,3,4-trisphosphate => 1D-myo-Inositol 1,3,4,6-tetrakisphosphate. ATP + 1D-myo-Inositol 1,3,4-trisphosphate <=> ADP + 1D-myo-Inositol 1,3,4,6-tetrakisphosphate (R03429, EC 2.7.1.159). Catalysed by inositol-1,3,4-trisphosphate 5/6-kinase / inositol-tetrakisphosphate 1-kinase: ITPK1 (144551780), 144571933.
  Phytic acid => 1-Diphosinositol pentakisphosphate. ATP + Phytic acid <=> ADP + 1-Diphosinositol pentakisphosphate (R05799, EC 2.7.4.24). Catalysed by inositol-hexakisphosphate/diphosphoinositol-pentakisphosphate 1-kinase: 144565252.
  5-PP-InsP5 => 1D-myo-Inositol 1,5-bis(diphosphate) 2,3,4,6-tetrakisphosphate. ATP + 5-PP-InsP5 <=> ADP + 1D-myo-Inositol 1,5-bis(diphosphate) 2,3,4,6-tetrakisphosphate (R08964, EC 2.7.4.24). Catalysed by inositol-hexakisphosphate/diphosphoinositol-pentakisphosphate 1-kinase: 144565252.
  1-Phosphatidyl-D-myo-inositol => 1-Phosphatidyl-1D-myo-inositol 3-phosphate. ATP + 1-Phosphatidyl-D-myo-inositol <=> ADP + 1-Phosphatidyl-1D-myo-inositol 3-phosphate (R03362, EC 2.7.1.137). Catalysed by phosphatidylinositol 3-kinase: VPS34 (144567964).
